# RNA biosynthesis > transcriptional regulation > bZIP  transcription factor superfamily > transcription factor (DOG)

Organism: Oryza brachyantha
Source: MapMan bin assignment (PLAZA 5.0)

Genes assigned to this bin (1):
- LOC102722619 (protein DOG1-like 3)

Identifier: 15.5.4.2
Parent bin: RNA biosynthesis > transcriptional regulation > bZIP  transcription factor superfamily
